One subsystem of Gut microbiome atlas model msp_0829, a genome-scale metabolic model of Lachnoclostridium sp. UBA2905 (metagenomic species pangenome msp_0829): 13 reactions.
The model file names no subsystems; reactions are grouped by the subsystem or pathway that their identifiers have in BiGG, VMH, KEGG or MetaCyc, so a group may be only a fragment of its pathway.

1. 5-Aminolevulinate hydro-lyase(adding 5-aminolevulinate and, EC 4.2.1.24
   2 5-Aminolevulinate -> 2 H2O + H+ + Porphobilinogen  (cytosol)

2. Porphobilinogen ammonia-lyase (polymerizing), EC 2.5.1.61, 4.3.1.8
   H2O + 4 Porphobilinogen -> 4 NH3 + Hydroxymethylbilane  (cytosol)

3. Hydroxymethylbilane hydro-lyase(cyclizing), EC 4.2.1.75
   Hydroxymethylbilane <-> H2O + UroporphyrinogenIII  (cytosol)

4. S-Adenosyl-L-methionine:uroporphyrin-III C-methyltransferase, EC 2.1.1.107
   2 S-Adenosyl-L-methionine + UroporphyrinogenIII <-> 2 S-Adenosyl-homocysteine + 2 H+ + Precorrin 2  (cytosol)

5. Protoporphyrin ferro-lyase, EC 4.99.1.1
   Protoporphyrin + Fe2+ -> Heme + 2 H+  (cytosol)

6. (S)-4-Amino-5-oxopentanoate 4,5-aminomutase, EC 5.4.3.8
   5-Aminolevulinate <-> L-Glutamate1-semialdehyde  (cytosol)

7. L-glutamate-semialdehyde: NADP+, EC 1.2.1.70
   NADPH + H+ + L-Glutamyl-tRNA-Glu <-> NADP + L-Glutamate1-semialdehyde + tRNA-Glu  (cytosol)

8. L-Glutamate:tRNA(Glu) ligase (AMP-forming), EC 6.1.1.17, 6.1.1.24
   ATP + L-Glutamate + H+ + tRNA-Glu -> PPi + AMP + L-Glutamyl-tRNA-Glu  (cytosol)

9. alpha-ribazole 5-phosphate phosphatase, EC 3.1.3.73
   H2O + alpha-Ribazole 5'-phosphate -> Phosphate + H+ + alpha-Ribazole  (cytosol)

10. coproporphyrinogen-III:S-adenosyl-L-methionine, EC 1.3.99.22
   2 S-Adenosyl-L-methionine + CoproporphyrinogenIII <-> 2 CO2 + 2 L-Methionine + ProtoporphyrinogenIX + 2 5'-Deoxyadenosine  (cytosol)

11. cob(I)alamin adenosyltransferase, EC 2.5.1.17
   ATP + Cbl <-> Calomide + Triphosphate  (cytosol)

12. ATP:cob(I)yrinic acid-a,c-diamide Cobeta-adenosyltransferase, EC 2.5.1.17
   Triphosphate + Adenosyl cobyrinate diamide -> ATP + Cob(I)yrinate diamide  (cytosol)

13. ATP:cobinamide Cobeta-adenosyltransferase, EC 2.5.1.17
   Triphosphate + Adenosyl cobinamide -> ATP + Cobinamide  (cytosol)

Subsystem: Porphyrin and chlorophyll metabolism